One subsystem of EMBL GEMs Octadecabacter arcticus 238, a genome-scale metabolic model of Octadecabacter arcticus 238: 3 reactions and 5 genes.
The model file names no subsystems; reactions are grouped by the subsystem or pathway that their identifiers have in BiGG, VMH, KEGG or MetaCyc, so a group may be only a fragment of its pathway.

reaction | equation | compartment | EC | gene rule | PMID
Alcohol dehydrogenase  glycerol  NADP | D-Glyceraldehyde + H+ + NADPH -> Glycerol + NADP+ | cytosol | 1.1.1.72 | WP_015494387.1 or WP_044038115.1 | -
Dihydroxyacetone kinase | ATP + Dihydroxyacetone -> ADP + Dihydroxyacetone phosphate + H+ | cytosol | 2.7.1.29 | WP_015495980.1 or WP_015497192.1 | -
D-Glyceraldehyde dehydrogenase | D-Glyceraldehyde + H2O + NAD+ -> (R)-Glycerate + 2 H+ + NADH | cytosol | 1.2.1.3 | WP_015496475.1 | -

Subsystem: Glycerolipid metabolism